# Amino acid metabolism > amino acid racemization > PLP-dependent serine racemase

Organism: Arabidopsis thaliana
Source: MapMan bin assignment (PLAZA 5.0)

Genes assigned to this bin (1):
- SR (serine racemase)

Identifier: 4.3.1
Parent bin: Amino acid metabolism > amino acid racemization
